Organism: Ignatzschineria ureiclastica. Proteins placed by automatic annotation (unreviewed entries).

Sub-pathway: protein N(6)-(lipoyl)lysine from lipoate
Step 1 of 2: lipoate--protein ligase (EC 6.3.1.20). Genes: lplA (DC083_07305, A0A2U2AE15)
  L-lysyl-[lipoyl-carrier protein] + (R)-lipoate + ATP = N(6)-[(R)-lipoyl]-L-lysyl-[lipoyl-carrier protein] + AMP + diphosphate + H(+) [RHEA:49288]

Pathway: protein lipoylation via exogenous pathway (protein modification) in Ignatzschineria ureiclastica.
